# Chemical carcinogenesis - DNA adducts - Balaenoptera musculus (blue whale)
KEGG pathway bmus05204
Organism: Balaenoptera musculus (blue whale) (Eukaryotes > Animals > Mammals > Artiodactyla)
Projected from a reference pathway through KEGG orthologs, so not all of it need apply to this organism.
Class: Human Diseases > Cancer: overview

[Genes]
  118893931: carbonyl reductase [NADPH] 1 [K00079; EC 1.1.1.184, 1.1.1.189, 1.1.1.197]
  118893933: LOW QUALITY PROTEIN: carbonyl reductase [NADPH] 1-like [K00079; EC 1.1.1.184, 1.1.1.189, 1.1.1.197]
  118889524: arylamine N-acetyltransferase 1 [K00622; EC 2.3.1.5]
  118895164: UDP-glucuronosyltransferase 2B4-like [K00699; EC 2.4.1.17]
  118895705: UDP-glucuronosyltransferase 2A1 isoform X1 [K00699; EC 2.4.1.17]
  118896066: UDP-glucuronosyltransferase 2C1-like isoform X1 [K00699; EC 2.4.1.17]
  118898000: UDP-glucuronosyltransferase 1A10-like [K00699; EC 2.4.1.17]
  UGT1A1 (118898302): UDP-glucuronosyltransferase 1A1 isoform X1 [K00699; EC 2.4.1.17]
  118880294: glutathione S-transferase theta-3-like [K00799; EC 2.5.1.18]
  MGST3 (118880897): microsomal glutathione S-transferase 3 isoform X1 [K00799; EC 2.5.1.18]
  118882351: glutathione S-transferase Mu 1 [K00799; EC 2.5.1.18]
  GSTO2 (118882666): glutathione S-transferase omega-2 isoform X1 [K00799; EC 2.5.1.18]
  118882667: glutathione S-transferase omega-1 isoform X1 [K00799; EC 2.5.1.18]
  118886122: glutathione S-transferase Mu 3 isoform X1 [K00799; EC 2.5.1.18]
  MGST2 (118895776): microsomal glutathione S-transferase 2 [K00799; EC 2.5.1.18]
  MGST1 (118902175): microsomal glutathione S-transferase 1 [K00799; EC 2.5.1.18]
  118903559: LOW QUALITY PROTEIN: glutathione S-transferase alpha-4-like [K00799; EC 2.5.1.18]
  118904328: glutathione S-transferase A2 [K00799; EC 2.5.1.18]
  GSTA4 (118904420): glutathione S-transferase A4 isoform X1 [K00799; EC 2.5.1.18]
  118906906: glutathione S-transferase theta-4 isoform X1 [K00799; EC 2.5.1.18]
  118906907: glutathione S-transferase theta-1-like isoform X1 [K00799; EC 2.5.1.18]
  118881022: sulfotransferase 1A1 isoform X1 [K01014; EC 2.8.2.1]
  EPHX1 (118892445): epoxide hydrolase 1 isoform X1 [K01253; EC 3.3.2.9]
  HPGDS (118896028): hematopoietic prostaglandin D synthase [K04097; EC 5.3.99.2, 2.5.1.18]
  118891077: cytochrome P450 1A1 isoform X1 [K07408; EC 1.14.14.1]
  118891291: cytochrome P450 1A2 isoform X1 [K07409; EC 1.14.14.1]
  118906405: cytochrome P450 1B1 [K07410; EC 1.14.14.1]
  118882389: LOW QUALITY PROTEIN: cytochrome P450 2C18-like [K07413; EC 1.14.14.1]
  118882825: cytochrome P450 2E1 isoform X1 [K07415; EC 1.14.14.-]
  118880767: cytochrome P450 3A24-like isoform X1 [K07424; EC 1.14.14.1]
  118884579: bile salt sulfotransferase-like isoform X1 [K11822; EC 2.8.2.14]
  SULT2A1 (118885428): LOW QUALITY PROTEIN: bile salt sulfotransferase [K11822; EC 2.8.2.14]
  PTGS2 (118884708): LOW QUALITY PROTEIN: prostaglandin G/H synthase 2 [K11987; EC 1.14.99.1]
  GSTK1 (118901126): glutathione S-transferase kappa 1 isoform X1 [K13299; EC 2.5.1.18]
  HSD11B1L (118891960): hydroxysteroid 11-beta-dehydrogenase 1-like protein isoform X1 [K15680; EC 1.1.1.146]
  HSD11B1 (118902100): corticosteroid 11-beta-dehydrogenase isozyme 1 [K15680; EC 1.1.1.146]
  GSTP1 (118899700): glutathione S-transferase P [K23790; EC 2.5.1.18]
  118900275: glutathione S-transferase P [K23790; EC 2.5.1.18]
